Triacylglycerol biosynthesis in Aspergillus bertholletiae

Class: Glycerolipid metabolism. Proteins placed by automatic annotation (unreviewed entries).

Member: diacylglycerol O-acyltransferase (EC 2.3.1.20). Genes: BDV26DRAFT_281280 (A0A5N7B928)
  an acyl-CoA + a 1,2-diacyl-sn-glycerol = a triacyl-sn-glycerol + CoA [RHEA:10868]
